Organism: Pseudomonas protegens CHA0. Proteins placed by automatic annotation (unreviewed entries).

Member: UDP-glucose 4-epimerase (EC 5.1.3.2). Genes: galE (PFLCHA0_c19810, A0A2C9EJD3)
  UDP-alpha-D-glucose = UDP-alpha-D-galactose [RHEA:22168]

Pathway: galactose metabolism (carbohydrate metabolism) in Pseudomonas protegens CHA0.
